# Dusp5
Organism: Mus musculus (translated from human by orthology)
Modification: phosphorylation
Evidence: text mining, prediction, high-throughput screens or automatic expansion of pathway diagrams; not curated as such by hand; the effect may be indirect

Proteins and sites reported downstream:
Mapk1: Thr183 [Reactome]; Tyr185 [Reactome]
Mapk3: Thr203 [Reactome]; Tyr205 [Reactome]
Nfkbia: Ser36 [REACH; PMID 29229953]